Glycolysis in Methanocaldococcus vulcanius M7

Class: Carbohydrate degradation. Proteins placed by automatic annotation (unreviewed entries).

Sub-pathway: D-glyceraldehyde 3-phosphate and glycerone phosphate from D-glucose
Step 2 of 4: glucose-6-phosphate isomerase (EC 5.3.1.9). Genes: pgi (Metvu_0785, C9RGE1)
  alpha-D-glucose 6-phosphate = beta-D-fructose 6-phosphate [RHEA:11816]

Sub-pathway: D-glyceraldehyde 3-phosphate from glycerone phosphate
Step 1 of 1: triose-phosphate isomerase (EC 5.3.1.1). Genes: tpiA (Metvu_1713, C9RE36)
  D-glyceraldehyde 3-phosphate = dihydroxyacetone phosphate [RHEA:18585]

Sub-pathway: pyruvate from D-glyceraldehyde 3-phosphate
Step 1 of 5: glyceraldehyde-3-phosphate dehydrogenase (phosphorylating) (EC 1.2.1.12); glyceraldehyde-3-phosphate dehydrogenase (NAD(P)(+)) (phosphorylating) (EC 1.2.1.59). Genes: gap (Metvu_0390, C9RFA1)
  D-glyceraldehyde 3-phosphate + phosphate + NAD(+) = (2R)-3-phospho-glyceroyl phosphate + NADH + H(+) [RHEA:10300]
  D-glyceraldehyde 3-phosphate + phosphate + NADP(+) = (2R)-3-phospho-glyceroyl phosphate + NADPH + H(+) [RHEA:10296]
Step 2 of 5: phosphoglycerate kinase (EC 2.7.2.3). Genes: pgk (Metvu_0544, C9RFQ1)
  (2R)-3-phosphoglycerate + ATP = (2R)-3-phospho-glyceroyl phosphate + ADP [RHEA:14801]
Step 3 of 5: phosphoglycerate mutase (2,3-diphosphoglycerate-dependent) (EC 5.4.2.11); phosphoglycerate mutase (2,3-diphosphoglycerate-independent) (EC 5.4.2.12). Genes: apgM (Metvu_0779, C9RGD5)
  (2R)-2-phosphoglycerate = (2R)-3-phosphoglycerate [RHEA:15901]
Step 4 of 5: phosphopyruvate hydratase (EC 4.2.1.11). Genes: eno (Metvu_1625, C9RDU9)
  (2R)-2-phosphoglycerate = phosphoenolpyruvate + H2O [RHEA:10164]
Step 5 of 5: pyruvate kinase (EC 2.7.1.40). Genes: Metvu_1106 (C9RHB2)
  pyruvate + ATP = phosphoenolpyruvate + ADP + H(+) [RHEA:18157]

Not placed at a step:
Member: ADP-specific phosphofructokinase (EC 2.7.1.146). Genes: pfkC (Metvu_0786, C9RGE2)
  beta-D-fructose 6-phosphate + ADP = beta-D-fructose 1,6-bisphosphate + AMP + H(+) [RHEA:20105]
